# RNA biosynthesis > DNA-dependent RNA polymerase (Pol) complexes > Pol I catalytic components > subunit 2

Organism: Oryza alta
Source: MapMan bin assignment (PLAZA 5.0)

Genes assigned to this bin (2):
- GWHGAZTO009201
- GWHGAZTO061524

Identifier: 15.1.1.2
Parent bin: RNA biosynthesis > DNA-dependent RNA polymerase (Pol) complexes > Pol I catalytic components
